Protoheme biosynthesis in Urbifossiella limnaea

Class: Porphyrin-containing compound metabolism. Proteins placed by automatic annotation (unreviewed entries).

Sub-pathway: protoheme from protoporphyrin-IX
Step 1 of 1: protoporphyrin ferrochelatase (EC 4.98.1.1); coproporphyrin ferrochelatase (EC 4.99.1.9). Genes: hemH (ETAA1_40370, A0A517XX17)
  heme b + 2 H(+) = protoporphyrin IX + Fe(2+) [RHEA:22584]
  Fe-coproporphyrin III + 2 H(+) = coproporphyrin III + Fe(2+) [RHEA:49572]

Not placed at a step:
Member: coproporphyrinogen III oxidase (coproporphyrin-forming) (EC 1.3.3.15). Genes: hemY (ETAA1_01050, A0A517XL27)
  coproporphyrinogen III + 3 O2 = coproporphyrin III + 3 H2O2 [RHEA:43436]
